Ubiquinone biosynthesis in Arachis duranensis

Class: Cofactor biosynthesis. Proteins placed by automatic annotation (unreviewed entries).

Member: 2-methoxy-6-polyprenyl-1,4-benzoquinol methylase (EC 2.1.1.201). Genes: LOC107463813 (A0A6P4BE84)
  a 2-methoxy-6-(all-trans-polyprenyl)benzene-1,4-diol + S-adenosyl-L-methionine = a 5-methoxy-2-methyl-3-(all-trans-polyprenyl)benzene-1,4-diol + S-adenosyl-L-homocysteine + H(+) [RHEA:28286]
Member: 3-demethylubiquinol 3-O-methyltransferase (EC 2.1.1.64); polyprenyldihydroxybenzoate methyltransferase (EC 2.1.1.114). Genes: LOC107496455 (A0A6P4DSQ0)
  a 3-demethylubiquinol + S-adenosyl-L-methionine = a ubiquinol + S-adenosyl-L-homocysteine + H(+) [RHEA:44380]
  a 3-demethylubiquinone + S-adenosyl-L-methionine = a ubiquinone + S-adenosyl-L-homocysteine [RHEA:81215]
  a 3,4-dihydroxy-5-(all-trans-polyprenyl)benzoate + S-adenosyl-L-methionine = a 4-hydroxy-3-methoxy-5-(all-trans-polyprenyl)benzoate + S-adenosyl-L-homocysteine + H(+) [RHEA:44452]
Member: 4-hydroxybenzoate polyprenyltransferase (EC 2.5.1.39). Genes: LOC107470777 (A0A6P4BYE1), LOC107485393 (A0A6P4D394)
  an all-trans-polyprenyl diphosphate + 4-hydroxybenzoate = a 4-hydroxy-3-(all-trans-polyprenyl)benzoate + diphosphate [RHEA:44504]
Member: 4-hydroxy-3-polyprenylbenzoate 5-hydroxylase (EC 1.14.15.45); 2-methoxy-6-polyprenylphenol 4-hydroxylase (EC 1.14.15.46). Genes: LOC107485197 (A0A6P4D8X2)
  a 4-hydroxy-3-(all-trans-polyprenyl)benzoate + 2 reduced [2Fe-2S]-[ferredoxin] + O2 + 2 H(+) = a 3,4-dihydroxy-5-(all-trans-polyprenyl)benzoate + 2 oxidized [2Fe-2S]-[ferredoxin] + H2O [RHEA:81195]
  a 2-methoxy-6-(all-trans-polyprenyl)phenol + 2 reduced [2Fe-2S]-[ferredoxin] + O2 + 2 H(+) = a 2-methoxy-6-(all-trans-polyprenyl)benzene-1,4-diol + 2 oxidized [2Fe-2S]-[ferredoxin] + H2O [RHEA:81183]
Other members. Genes: LOC107457974 (A0A6P4AZY9), LOC107470052 (A0A6P5MTX1)
